Organism: Natrarchaeobius chitinivorans. Proteins placed by automatic annotation (unreviewed entries).

Other members. Genes: phaC (EA473_00145, A0A3N6M2N0), EA473_00140 (A0A3N6NFD8)

Pathway: poly-(R)-3-hydroxybutanoate biosynthesis (biopolymer metabolism) in Natrarchaeobius chitinivorans.
